Organism: Sequoiadendron giganteum
Source: MapMan bin assignment (PLAZA 5.0)

Genes assigned to this bin (2):
- SEGI_30947
- SEGI_20816

MapMan bin: Multi-process regulation > ppGpp (hyperphosphorylated guanylate) signalling > ppGpp synthetase (CRSH)
Identifier: 27.13.1
Parent bin: Multi-process regulation > ppGpp (hyperphosphorylated guanylate) signalling
